Target: Spin4
Organism: Mus musculus (translated from human by orthology)
Identifier: Q8K1L2
Protein name: Spindlin-4

Regulation collected from pathway and interaction resources:
Ar (Androgen receptor) regulates transcription of Spin4 [HTRIdb; PMID 20610535]